Pathway: DNA replication - Defluviitoga tunisiensis
KEGG pathway dtn03030
Organism: Defluviitoga tunisiensis (Prokaryotes > Bacteria > Thermotogota > Defluviitoga)
Projected from a reference pathway through KEGG orthologs, so not all of it need apply to this organism.
Class: Genetic Information Processing > Replication and repair

A complex network of interacting proteins and enzymes is required for DNA replication. Generally, DNA replication follows a multistep enzymatic pathway. At the DNA replication fork, a DNA helicase (DnaB or MCM complex) precedes the DNA synthetic machinery and unwinds the duplex parental DNA in cooperation with the SSB or RPA. On the leading strand, replication occurs continuously in a 5 to 3 direction, whereas on the lagging strand, DNA replication occurs discontinuously by synthesis and joining of short Okazaki fragments. In prokaryotes, the leading strand replication apparatus consists of a DNA polymerase (pol III core), a sliding clamp (beta), and a clamp loader (gamma delta complex). The DNA primase (DnaG) is needed to form RNA primers. Normally, during replication of the lagging-strand DNA template, an RNA primer is removed either by an RNase H or by the 5 to 3 exonuclease activity of DNA pol I, and the DNA ligase joins the Okazaki fragments. In eukaryotes, three DNA polymerases (alpha, delta, and epsilon) have been identified. DNA primase forms a permanent complex with DNA polymerase alpha. PCNA and RFC function as a clamp and a clamp loader. FEN 1 and RNase H1 remove the RNA from the Okazaki fragments and DNA ligase I joins the DNA.

Genes:
DTL3_1203: DNA polymerase III subunit epsilon [K02342; EC 2.7.7.7]
DTL3_0206: DNA polymerase III subunit alpha [K02337; EC 2.7.7.7]
polC (DTL3_1559): DNA polymerase III PolC-type [K03763; EC 2.7.7.7]
DTL3_1679: DNA-directed DNA polymerase [K03763; EC 2.7.7.7]
DTL3_1402: DNA polymerase III gamma/tau subunits-like protein [K02343; EC 2.7.7.7]
DTL3_1590: DNA polymerase III subunits gamma and tau [K02343; EC 2.7.7.7]
DTL3_0830: DNA polymerase III delta [K02340; EC 2.7.7.7]
DTL3_0764: DNA polymerase III subunit beta [K02338; EC 2.7.7.7]
DTL3_1669: DNA polymerase III subunit beta [K02338; EC 2.7.7.7]
dnaC2 (DTL3_0775): Replicative DNA helicase [K02314; EC 5.6.2.3]
DTL3_0149: DNA primase [K02316; EC 2.7.7.101]
DTL3_0605: single-strand binding protein [K03111]
DTL3_1252: ribonuclease H [K03470; EC 3.1.26.4]
DTL3_0065: DNA polymerase I [K02335; EC 2.7.7.7]
ligA (DTL3_1755): DNA ligase [K01972; EC 6.5.1.2]
